A KEGG organism pathway
Organism: Cytobacillus oceanisediminis (Prokaryotes > Bacteria > Bacilli > Cytobacillus)
Projected from a reference pathway through KEGG orthologs, so not all of it need apply to this organism.

Reaction sequence 1:
1. L-Valine <=> 3-Methyl-2-oxobutanoic acid. L-Valine + 2-Oxoglutarate <=> 3-Methyl-2-oxobutanoic acid + L-Glutamate (R01214, EC 2.6.1.42). Catalysed by branched-chain amino acid aminotransferase: A361_12620.
2. 3-Methyl-2-oxobutanoic acid => 2-Dehydropantoate. 5,10-Methylenetetrahydrofolate + 3-Methyl-2-oxobutanoic acid + H2O <=> Tetrahydrofolate + 2-Dehydropantoate (R01226, EC 2.1.2.11). Catalysed by 3-methyl-2-oxobutanoate hydroxymethyltransferase: A361_19315.
3. 2-Dehydropantoate <=> (R)-Pantoate. (R)-Pantoate + NADP+ <=> 2-Dehydropantoate + NADPH + H+ (R02472, EC 1.1.1.169). Catalysed by 2-dehydropantoate 2-reductase: A361_05045, A361_09140.
4. New starting compound: L-Aspartate => beta-Alanine. L-Aspartate <=> beta-Alanine + CO2 (R00489, EC 4.1.1.11). Catalysed by aspartate 1-decarboxylase: A361_19305.
5. (R)-Pantoate + beta-Alanine => Pantothenate. ATP + (R)-Pantoate + beta-Alanine <=> AMP + Diphosphate + Pantothenate (R02473, EC 6.3.2.1). Catalysed by pantoate--beta-alanine ligase: A361_19310.

Reaction sequence 2:
1. Pantothenate => D-4'-Phosphopantothenate. ATP + Pantothenate <=> ADP + D-4'-Phosphopantothenate (R03018, EC 2.7.1.33). Catalysed by type III pantothenate kinase: A361_00430; type II pantothenate kinase: A361_11750.
2. D-4'-Phosphopantothenate => (R)-4'-Phosphopantothenoyl-L-cysteine. CTP + D-4'-Phosphopantothenate + L-Cysteine <=> CMP + Diphosphate + (R)-4'-Phosphopantothenoyl-L-cysteine (R04231, EC 6.3.2.5). Catalysed by phosphopantothenoylcysteine decarboxylase / phosphopantothenate---cysteine ligase: A361_09405.
3. (R)-4'-Phosphopantothenoyl-L-cysteine => Pantetheine 4'-phosphate. (R)-4'-Phosphopantothenoyl-L-cysteine <=> Pantetheine 4'-phosphate + CO2 (R03269, EC 4.1.1.36). Catalysed by phosphopantothenoylcysteine decarboxylase / phosphopantothenate---cysteine ligase: A361_09405.
4. Pantetheine 4'-phosphate <=> Dephospho-CoA. ATP + Pantetheine 4'-phosphate <=> Diphosphate + Dephospho-CoA (R03035, EC 2.7.7.3). Catalysed by pantetheine-phosphate adenylyltransferase: coaD (A361_09075).
5. Dephospho-CoA => CoA. ATP + Dephospho-CoA <=> ADP + CoA (R00130, EC 2.7.1.24). Catalysed by dephospho-CoA kinase: A361_22130.

Further reactions:
- 3-Aminopropanal => beta-Alanine. 3-Aminopropanal + NAD+ + H2O <=> beta-Alanine + NADH + H+ (R00904, EC 1.2.1.3). Catalysed by aldehyde dehydrogenase (NAD+): A361_12885, A361_13545, A361_15210, A361_24305.
- CoA + Apo-[acyl-carrier protein] => Acyl-carrier protein + Adenosine 3',5'-bisphosphate. CoA + Apo-[acyl-carrier protein] <=> Adenosine 3',5'-bisphosphate + Acyl-carrier protein (R01625, EC 2.7.8.7, 2.7.8.-). Catalysed by holo-[acyl-carrier protein] synthase: A361_01425; 4'-phosphopantetheinyl transferase: A361_04045.
- Pyruvate => (S)-2-Acetolactate. (S)-2-Acetolactate + CO2 <=> 2 Pyruvate (R00226, EC 2.2.1.6). Catalysed by acetolactate synthase I/II/III large subunit: A361_14280, A361_21880; acetolactate synthase I/III small subunit: A361_21875.
- (S)-2-Acetolactate => (R)-2,3-Dihydroxy-3-methylbutanoate. (R)-2,3-Dihydroxy-3-methylbutanoate + NADP+ <=> (S)-2-Acetolactate + NADPH + H+ (R04439, EC 1.1.1.86). Catalysed by ketol-acid reductoisomerase: A361_21870.
- (R)-2,3-Dihydroxy-3-methylbutanoate => 3-Methyl-2-oxobutanoic acid. (R)-2,3-Dihydroxy-3-methylbutanoate <=> 3-Methyl-2-oxobutanoic acid + H2O (R04441, EC 4.2.1.9). Catalysed by dihydroxy-acid dehydratase: A361_18910.
- 3-Ureidopropionate => beta-Alanine. 3-Ureidopropionate + H2O <=> beta-Alanine + CO2 + Ammonia (R00905, EC 3.5.1.6). Catalysed by beta-ureidopropionase / N-carbamoyl-L-amino-acid hydrolase: A361_03275, A361_04815, A361_15220, A361_25325.
- Pantetheine => Pantetheine 4'-phosphate. ATP + Pantetheine <=> ADP + Pantetheine 4'-phosphate (R02971, EC 2.7.1.33). Catalysed by type III pantothenate kinase: A361_00430; type II pantothenate kinase: A361_11750.
- N-((R)-Pantothenoyl)-L-cysteine => (R)-4'-Phosphopantothenoyl-L-cysteine. ATP + N-((R)-Pantothenoyl)-L-cysteine <=> ADP + (R)-4'-Phosphopantothenoyl-L-cysteine (R04391, EC 2.7.1.33). Catalysed by type III pantothenate kinase: A361_00430; type II pantothenate kinase: A361_11750.

The pathway described above: Pantothenate and CoA biosynthesis - Cytobacillus oceanisediminis
KEGG pathway bon00770
Class: Metabolism > Metabolism of cofactors and vitamins

Modules complete in this genome:
- Valine/isoleucine biosynthesis, pyruvate => valine / 2-oxobutanoate => isoleucine (M00019)
- Pantothenate biosynthesis, valine/L-aspartate => pantothenate (M00119)
- Coenzyme A biosynthesis, pantothenate => CoA (M00120)
